3,4-dihydroxybenzoate biosynthesis in Fusarium austroafricanum

Class: Aromatic compound metabolism. Proteins placed by automatic annotation (unreviewed entries).

Sub-pathway: 3,4-dihydroxybenzoate from 3-dehydroquinate
Step 1 of 2: 3-dehydroquinate dehydratase (EC 4.2.1.10). Genes: qutE (F53441_10748, A0A8H4K6C2)
  3-dehydroquinate = 3-dehydroshikimate + H2O [RHEA:21096]
